Phospholipid metabolism in candidate division MSBL1 archaeon SCGC-AAA259J03

Class: Lipid metabolism. Proteins placed by automatic annotation (unreviewed entries).

Member: archaetidylinositol phosphate synthase (EC 2.7.8.39). Genes: AKJ39_03095 (A0A656YW76)
  CDP-2,3-bis-O-(phytanyl)-sn-glycerol + 1D-myo-inositol 3-phosphate = saturated 1-archaetidyl-1D-myo-inositol 3-phosphate + CMP + H(+) [RHEA:36823]
